Organism: Fragaria vesca
Source: MapMan bin assignment (PLAZA 5.0)

Subgroup 1 (2):
FvH4_3g15630, FvH4_3g15640

Regulatory diphthamide-modification (8):
FvH4_2g07220, FvH4_2g34630, FvH4_2g38650, FvH4_4g10580, FvH4_5g05540, FvH4_5g30480, FvH4_6g01810, FvH4_6g20620

MapMan bin: Protein biosynthesis > translation elongation > eEF2 mRNA-translocation factor activity
Identifier: 17.5.2
Parent bin: Protein biosynthesis > translation elongation
Child terms with annotated genes: Protein biosynthesis > translation elongation > eEF2 mRNA-translocation factor activity > mRNA-translocation factor (eEF2) (2); Protein biosynthesis > translation elongation > eEF2 mRNA-translocation factor activity > regulatory eEF2 diphthamide-modification (8)
